EMBL GEMs Rickettsia prowazekii str Madrid E, a genome-scale metabolic model of Rickettsia prowazekii str Madrid E: subsystems with one or two reactions
The model file names no subsystems; reactions are grouped by the subsystem or pathway that their identifiers have in BiGG, VMH, KEGG or MetaCyc, so a group may be only a fragment of its pathway.

Aromatic Compounds Degradation, B Ketoadipate pathway
- Succinyl-CoA + 3-Oxoadipate -> 3-Oxoadipyl-CoA + Succinate in the cytosol. 3-oxoadipate CoA-transferase (EC 2.8.3.6), no gene assigned.

Benzoate degradation
- Coenzyme A + 3-Oxoadipyl-CoA -> Acetyl-CoA + Succinyl-CoA in the cytosol. 3-oxoadipyl-CoA thiolase (EC 2.3.1.174), encoded by NP_221089.1.

Aminosugars metabolism
- N-Acetyl-D-glucosamine 6-phosphate <-> N-Acetyl-D-glucosamine 1-phosphate in the cytosol. Phosphoacetylglucosamine mutase (EC 5.4.2.3), no gene assigned.

Pyruvate metabolism
- Acetate + ATP <-> Acetyl phosphate + ADP in the cytosol. Acetate kinase (EC 2.7.2.15), encoded by NP_220502.1.
- Acetyl-CoA + Phosphate <-> Acetyl phosphate + Coenzyme A in the cytosol. Phosphotransacetylase (EC 2.3.1.8), encoded by NP_220501.1.

Fatty Acid Degradation
- Crotonoyl-CoA + H+ + Nicotinamide adenine dinucleotide - reduced -> Butanoyl-CoA + Nicotinamide adenine dinucleotide in the cytosol. Acyl-CoA dehydrogenase (butanoyl-CoA) (EC 1.3.99.2), no gene assigned.

Lipids
- O2 + 2 2-Methylbutanoyl-CoA -> 2 H2O + 2 Trans-2-Methylbut-2-enoyl-CoA in the cytosol. Acyl CoA dehydrogenase  2 methylbutnoyl CoA (EC 1.3.99.2), no gene assigned.

Nucleotide Metabolism
- AMP + Inorganic triphosphate <-> ADP + Diphosphate in the cytosol. Adenylate kinase (Inorganic triphosphate) (EC 2.7.4.3), encoded by NP_221002.1.
- ATP + Ammonium + UTP -> ADP + CTP + 2 H+ + Phosphate in the cytosol. CTP synthase  NH3 (EC 6.3.4.2), encoded by NP_220761.1.

TCA cycle
- Nicotinamide adenine dinucleotide + Dihydrolipoamide -> H+ + Nicotinamide adenine dinucleotide - reduced + Lipoamide in the cytosol. Pyruvate dehydrogenase (dihydrolipoamide dehydrogenase) reversible (EC 1.8.1.4), no gene assigned.
- 2-Oxoglutarate + H+ + Lipoamide <-> CO2 + S Succinyldihydrolipoamide in the cytosol. Oxoglutarate dehydrogenase (lipoamide) (EC 1.2.4.2), encoded by NP_220570.1.

Alanine and Aspartate Metabolism
- L-Alanine <-> D-Alanine in the cytosol. Alanine racemase (EC 5.1.1.1), encoded by NP_220488.1.
- 2-Oxoglutarate + L-Aspartate <-> L-Glutamate + Oxaloacetate in the cytosol. Aspartate transaminase (EC 2.6.1.1), encoded by NP_220484.1.

Glycine, serine and threonine metabolism
- Glycine betaine + L-Homocysteine -> L-Methionine + N,N-Dimethylglycine in the cytosol. Betaine-homocysteine S-methyltransferase (EC 2.1.1.5), no gene assigned.
- Flavin adenine dinucleotide oxidized + H2O + N,N-Dimethylglycine <-> Flavin adenine dinucleotide reduced + Formaldehyde + Sarcosine in the cytosol. DMGDH, no gene assigned.

Secondary transporters
- H+ [extracellular space] + Chorismate [extracellular space] <-> Chorismate [cytosol] + H+ [cytosol]. Chorismate transport inout via proton symport, no gene assigned.

Pyrimidine metabolism
- CTP + H+ + H2O -> Ammonium + UTP in the cytosol. DCTP deaminase (EC 3.5.4.13), encoded by NP_220463.1.
- DUMP + H+ + 5,10-Methylenetetrahydrofolate + Nicotinamide adenine dinucleotide phosphate - reduced -> DTMP + Nicotinamide adenine dinucleotide phosphate + 5,6,7,8-Tetrahydrofolate in the cytosol. Thymidylate synthase (FAD dependent) (EC 2.1.1.148), encoded by NP_220685.1.

Purine metabolism
- ATP + Deoxyguanosine -> ADP + DGMP + H+ in the cytosol. Deoxyguanosine kinase (EC 2.7.1.113, 2.7.1.145, 2.7.1.74), no gene assigned.

Polyprenyl Metabolism
- Farnesyl diphosphate + 7 Isopentenyl diphosphate -> 7 Diphosphate + All trans Decaprenyl diphosphate in the cytosol. Decaprenyl synthase (EC 2.5.1.91), encoded by NP_220806.1.
- Isopentenyl diphosphate + All trans Decaprenyl diphosphate -> Diphosphate + Undecaprenyl diphosphate in the cytosol. Undecaprenyl-diphosphate synthase, encoded by NP_220806.1.

Fatty acid synthesis
- 3 H+ + Malonyl-[acyl-carrier protein] + 2 Nicotinamide adenine dinucleotide phosphate - reduced + Octadecanoyl-ACP (n-C18:0ACP) -> Acyl carrier protein + CO2 + H2O + 2 Nicotinamide adenine dinucleotide phosphate + Eicosanoyl-ACP (n-C20:0) in the cytosol. Fatty acid biosynthesis (n-C20:0), no gene assigned.

Glutamate metabolism
- L-Glutamate + H2O + Nicotinamide adenine dinucleotide -> 2-Oxoglutarate + H+ + Nicotinamide adenine dinucleotide - reduced + Ammonium in the cytosol. Glutamate dehydrogenase  NAD (EC 1.4.1.4), encoded by NP_221110.1.

Glyoxylate and dicarboxylate metabolism
- Glyoxylate + H2O + O2 -> H+ + Hydrogen peroxide + Oxalate in the cytosol. Glyoxylate dehydrogenase (EC 1.2.3.5), encoded by NP_220833.1.

Butanoate metabolism
- CO2 + H2O <-> H+ + Bicarbonate in the cytosol. HCO3 equilibration reaction (EC 4.2.1.1), spontaneous (no gene).

Energy Metabolism
- 2 H2 + Nicotinamide adenine dinucleotide phosphate + Ferredoxin (oxidized form 4:2) <-> 3 H+ + Nicotinamide adenine dinucleotide phosphate - reduced + Ferredoxin (reduced form 4:2) in the cytosol. Ferredoxin NADPH linked hydrogenase, no gene assigned.
- 3 H+ [cytosol] + Nicotinamide adenine dinucleotide - reduced [cytosol] + Ubiquinone [cytosol] -> Nicotinamide adenine dinucleotide [cytosol] + 2 H+ [extracellular space] + Ubiquinol [cytosol]. NADH dehydrogenase, encoded by NP_220666.1.

Citrate cycle (TCA cycle)
- Isocitrate + Nicotinamide adenine dinucleotide <-> 2-Oxoglutarate + CO2 + Nicotinamide adenine dinucleotide - reduced in the cytosol. Isocitrate dehydrogenase (NAD) (EC 1.1.1.41), encoded by NP_220650.1.

Channel-type facilitator
- Potassium [cytosol] + H+ [extracellular space] -> H+ [cytosol] + Potassium [extracellular space]. Potassium transport out via proton antiport, encoded by NP_220667.1.

Anaplerotic Reactions
- L-Malate + Nicotinamide adenine dinucleotide phosphate -> CO2 + Nicotinamide adenine dinucleotide phosphate - reduced + Pyruvate in the cytosol. Malic enzyme (NADP) (EC 1.1.1.40), encoded by NP_220756.1.
- H2O + Diphosphate -> H+ + 2 Phosphate in the cytosol. Inorganic diphosphatase (EC 3.6.1.1), encoded by NP_220958.1.

Terpenoid backbone biosynthesis
- 2-C-methyl-D-erythritol 2,4-cyclodiphosphate + Nicotinamide adenine dinucleotide phosphate - reduced -> 1-hydroxy-2-methyl-2-(E)-butenyl 4-diphosphate + H2O + Nicotinamide adenine dinucleotide phosphate in the cytosol. 2C-methyl-D-erythritol 2,4 cyclodiphosphate dehydratase, no gene assigned.

Inositol phosphate metabolism
- D-Glucose 6-phosphate -> 1D-myo-Inositol 1-phosphate in the cytosol. Myo Inositol 1 phosphate synthase (EC 5.5.1.4), no gene assigned.

Wood Ljungadhl Pathway
- H+ + 5,10-Methylenetetrahydrofolate + 2 Nicotinamide adenine dinucleotide - reduced + Ferredoxin (oxidized form 4:2) <-> 5-Methyltetrahydrofolate + 2 Nicotinamide adenine dinucleotide + Ferredoxin (reduced form 4:2) in the cytosol. 5,10-methylenetetrahydrofolate reductase (Ferredoxin) Electron bifurcating, no gene assigned.

Biomass and maintenance functions
- ATP + H2O -> ADP + H+ + Phosphate in the cytosol. Nucleoside-triphosphatase (ATP) (EC 3.6.4.9), encoded by NP_220437.1 or NP_220574.1.
- ATP + H2O -> ADP + H+ + Phosphate in the cytosol. ATP maintenance requirement (EC 3.6.1.15, 3.6.1.3, 3.6.1.5), spontaneous (no gene).

Nitrite metabolism
- Nitrate + Reduced thioredoxin -> H2O + Nitrite + Oxidized thioredoxin in the cytosol. NTRARz, encoded by NP_220710.1.

Propanoate metabolism
- ATP + Bicarbonate + Propanoyl-CoA -> ADP + H+ + (S)-Methylmalonyl-CoA + Phosphate in the cytosol. Propionyl-CoA carboxylase (EC 6.4.1.3), encoded by NP_220986.1.

Central Metabolism
- ATP + Phosphate + Pyruvate -> AMP + H+ + Phosphoenolpyruvate + Diphosphate in the cytosol. Pyruvate,phosphate dikinase. (EC 2.7.9.1), encoded by NP_220868.1.

Histidine metabolism
- ATP + Alpha-D-Ribose 5-phosphate <-> AMP + H+ + 5-Phospho-alpha-D-ribose 1-diphosphate in the cytosol. Phosphoribosylpyrophosphate synthetase (EC 2.7.6.1), no gene assigned.

Pyridoxine Metabolism
- 2 Hydrogen peroxide + Pyridoxamine -> 2 H2O + Ammonium + 0.5 O2 + Pyridoxal in the cytosol. Pyridoxal oxidase (EC 1.4.3.5), no gene assigned.

Pentose and glucuronate interconversions
- H+ [extracellular space] + Ribitol [extracellular space] -> H+ [cytosol] + Ribitol [cytosol]. Ribitol transport in via proton symporter, no gene assigned.
- Nicotinamide adenine dinucleotide + Ribitol <-> H+ + Nicotinamide adenine dinucleotide - reduced + D-Ribulose in the cytosol. Ribitol dehydrogenase (EC 1.1.1.56), no gene assigned.

Pentose phosphate pathway
- Alpha-D-Ribose 5-phosphate <-> D-Ribulose 5-phosphate in the cytosol. Ribose-5-phosphate isomerase (EC 5.3.1.6), encoded by NP_220683.1.
- D-Ribulose 5-phosphate <-> D-Xylulose 5-phosphate in the cytosol. Ribulose 5-phosphate 3-epimerase (EC 5.1.3.1), no gene assigned.

Phosphate and sulfur
- 4 H+ + 3 Nicotinamide adenine dinucleotide phosphate - reduced + Sulfite -> 3 H2O + Hydrogen sulfide + 3 Nicotinamide adenine dinucleotide phosphate in the cytosol. Sulfite reductase  NADPH2 (EC 1.8.1.2), no gene assigned.

Glycine, serine, alanine, and threonine metabolism
- L-Allo-threonine -> Acetaldehyde + Glycine in the cytosol. L-allo-Threonine Aldolase (EC 4.1.2.5), encoded by NP_221095.1.
- L-Threonine -> Acetaldehyde + Glycine in the cytosol. Threonine aldolase (EC 4.1.2.5), encoded by NP_221095.1.

Aminosugar metabolism
- H2O + UDP-N-acetyl-D-glucosamine -> N-Acetyl-D-mannosamine + H+ + UDP in the cytosol. UDP-N-acetyl-D-glucosamine 2-epimerase (Hydrolysis) (EC 5.1.3.7), encoded by NP_220717.1.

Aromatic Compounds Degradation, Toluene Pathway
- H+ + Nicotinamide adenine dinucleotide - reduced + O2 + Toluene -> H2O + Nicotinamide adenine dinucleotide + Benzyl alcohol in the cytosol. Toluene monooxygenase  pWW0 (EC 1.14.13, 1.14.13.), no gene assigned.